# Riboflavin metabolism - Oligella ureolytica
KEGG pathway oue00740
Organism: Oligella ureolytica (Prokaryotes > Bacteria > Betaproteobacteria > Oligella)
Genes are placed on KEGG's reference pathway by orthology. The organism may not use every step.
Class: Metabolism > Metabolism of cofactors and vitamins

## Riboflavin biosynthesis, plants and bacteria, GTP => riboflavin/FMN/FAD (module M00125, partly present)
1. GTP => 2,5-Diamino-6-(5-phospho-D-ribosylamino)pyrimidin-4(3H)-one. GTP + 4 H2O <=> Formate + 2,5-Diamino-6-(5-phospho-D-ribosylamino)pyrimidin-4(3H)-one + 2 Orthophosphate (R00425, EC 3.5.4.25). Catalysed by 3,4-dihydroxy 2-butanone 4-phosphate synthase / GTP cyclohydrolase II: I6G29_04440.
2. 2,5-Diamino-6-(5-phospho-D-ribosylamino)pyrimidin-4(3H)-one => 5-Amino-6-(5'-phosphoribosylamino)uracil. 2,5-Diamino-6-(5-phospho-D-ribosylamino)pyrimidin-4(3H)-one + H2O <=> 5-Amino-6-(5'-phosphoribosylamino)uracil + Ammonia (R03459, EC 3.5.4.26). Catalysed by diaminohydroxyphosphoribosylaminopyrimidine deaminase / 5-amino-6-(5-phosphoribosylamino)uracil reductase: ribD (I6G29_05045).
3. 5-Amino-6-(5'-phosphoribosylamino)uracil => 5-Amino-6-(5'-phospho-D-ribitylamino)uracil. 5-Amino-6-(5'-phospho-D-ribitylamino)uracil + NADP+ <=> 5-Amino-6-(5'-phosphoribosylamino)uracil + NADPH + H+ (R03458, EC 1.1.1.193). Catalysed by diaminohydroxyphosphoribosylaminopyrimidine deaminase / 5-amino-6-(5-phosphoribosylamino)uracil reductase: ribD.
4. 5-Amino-6-(5'-phospho-D-ribitylamino)uracil => 5-Amino-6-(1-D-ribitylamino)uracil. Reaction R07280. No gene is listed for this step.
5. New starting compound: D-Ribulose 5-phosphate => L-3,4-Dihydroxybutan-2-one 4-phosphate. D-Ribulose 5-phosphate <=> L-3,4-Dihydroxybutan-2-one 4-phosphate + Formate (R07281, EC 4.1.99.12). Catalysed by 3,4-dihydroxy 2-butanone 4-phosphate synthase / GTP cyclohydrolase II: I6G29_04440.
6. 5-Amino-6-(1-D-ribitylamino)uracil + L-3,4-Dihydroxybutan-2-one 4-phosphate => 6,7-Dimethyl-8-(D-ribityl)lumazine. 5-Amino-6-(1-D-ribitylamino)uracil + L-3,4-Dihydroxybutan-2-one 4-phosphate <=> 6,7-Dimethyl-8-(D-ribityl)lumazine + 2 H2O + Orthophosphate (R04457, EC 2.5.1.78). Catalysed by 6,7-dimethyl-8-ribityllumazine synthase: I6G29_04435.
7. 6,7-Dimethyl-8-(D-ribityl)lumazine => Riboflavin. 2 6,7-Dimethyl-8-(D-ribityl)lumazine <=> Riboflavin + 5-Amino-6-(1-D-ribitylamino)uracil (R00066, EC 2.5.1.9). Catalysed by riboflavin synthase: I6G29_05040.
8. Riboflavin => FMN. ATP + Riboflavin <=> ADP + FMN (R00549, EC 2.7.1.26). Catalysed by riboflavin kinase / FMN adenylyltransferase: I6G29_02275.
9. FMN => FAD. ATP + FMN <=> Diphosphate + FAD (R00161, EC 2.7.7.2). Catalysed by riboflavin kinase / FMN adenylyltransferase: I6G29_02275.

## Further reactions
Dimethylallyl phosphate + Reduced FMN => Prenylated FMNH2. Dimethylallyl phosphate + Reduced FMN <=> Prenylated FMNH2 + Orthophosphate (R11225, EC 2.5.1.129). Catalysed by flavin prenyltransferase: I6G29_04825.
Dimethylallyl diphosphate => Dimethylallyl phosphate. Dimethylallyl diphosphate + H2O <=> Dimethylallyl phosphate + Orthophosphate (R12896, EC 3.6.1.-). Catalysed by ADP-ribose diphosphatase: I6G29_10530.
